Glycerol degradation via glycerol kinase pathway in Pseudomonas rhizosphaerae

Class: Polyol metabolism. Proteins placed by automatic annotation (unreviewed entries).

Sub-pathway: sn-glycerol 3-phosphate from glycerol
Step 1 of 1: glycerol kinase (EC 2.7.1.30). Genes: glpK (LT40_05600, A0A089YN00)
  glycerol + ATP = sn-glycerol 3-phosphate + ADP + H(+) [RHEA:21644]
